FAD biosynthesis in Leisingera methylohalidivorans DSM 14336

Class: Cofactor biosynthesis. Proteins placed by automatic annotation (unreviewed entries).

Sub-pathway: FAD from FMN
Step 1 of 1: FAD synthase (EC 2.7.7.2); riboflavin kinase (EC 2.7.1.26). Genes: METH_04840 (V9VR00)
  FMN + ATP + H(+) = FAD + diphosphate [RHEA:17237]
  riboflavin + ATP = FMN + ADP + H(+) [RHEA:14357]
